Organism: Paenibacillus pini JCM 16418. Proteins placed by automatic annotation (unreviewed entries).

Sub-pathway: 7,8-dihydroneopterin triphosphate from GTP
Step 1 of 1: GTP cyclohydrolase I (EC 3.5.4.16). Genes: folE (JCM16418_3773, W7YQ53)
  GTP + H2O = 7,8-dihydroneopterin 3'-triphosphate + formate + H(+) [RHEA:17473]

Pathway: 7,8-dihydroneopterin triphosphate biosynthesis (cofactor biosynthesis) in Paenibacillus pini JCM 16418.
